7,8-dihydroneopterin triphosphate biosynthesis in Chauna torquata

Class: Cofactor biosynthesis. Proteins placed by automatic annotation (unreviewed entries).

Sub-pathway: 7,8-dihydroneopterin triphosphate from GTP
Step 1 of 1: GTP cyclohydrolase I (EC 3.5.4.16). Genes: Gch1 (CHATOR_R05874, A0A7L0KK51)
  GTP + H2O = 7,8-dihydroneopterin 3'-triphosphate + formate + H(+) [RHEA:17473]
